Organism: Asparagus officinalis
Source: MapMan bin assignment (PLAZA 5.0)

Genes assigned to this bin (2):
- evm.TU.AsparagusV1_01.2162.V1.1
- evm.TU.AsparagusV1_03.3022.V1.1

MapMan bin: Phytohormone action > strigolactone > perception and signal transduction > signal transducer (DLK2)
Identifier: 11.9.2.5
Parent bin: Phytohormone action > strigolactone > perception and signal transduction
